# O-Antigen repeat unit biosynthesis - Corynebacterium atypicum
KEGG pathway cax00542
Organism: Corynebacterium atypicum (Prokaryotes > Bacteria > Actinomycetota > Corynebacterium)
Projected from a reference pathway through KEGG orthologs, so not all of it need apply to this organism.
Class: Metabolism > Glycan biosynthesis and metabolism

O-antigen is a repetitive glycan polymer synthesized as the most variable part in the lipopolysaccharide (LPS) biosynthesis (map00541). Structural diversity of O-antigen repeat units results from genetic diversity as summarized here for completely sequenced Escherichia coli genomes, many of which are for pathogenic strains.

Genes:
  CATYP_06405: UDP-phosphate alpha-N-acetylglucosaminyl 1-phosphate transferase [K02851; EC 2.7.8.33, 2.7.8.35]
